Carubv10010347m.g targets
Capsella rubella, PlantRegMap

Method: promoter scan with the factor's binding motif, no further support

Genes with the motif in their promoter (489):
Carubv10022343m.g, Carubv10012789m.g, Carubv10020593m.g, Carubv10008319m.g, Carubv10010913m.g, Carubv10016193m.g, Carubv10018854m.g, Carubv10003724m.g, Carubv10003796m.g, Carubv10011419m.g, Carubv10004517m.g, Carubv10017495m.g, Carubv10010698m.g, Carubv10012234m.g, Carubv10026129m.g, Carubv10025223m.g, Carubv10009189m.g, Carubv10019093m.g, Carubv10025384m.g, Carubv10003542m.g, Carubv10011694m.g, Carubv10007561m.g, Carubv10004467m.g, Carubv10008965m.g, Carubv10012448m.g,
Carubv10013483m.g, Carubv10021733m.g, Carubv10027651m.g, Carubv10010991m.g, Carubv10022573m.g, Carubv10003332m.g, Carubv10022485m.g, Carubv10024003m.g, Carubv10024599m.g, Carubv10005862m.g, Carubv10023037m.g, Carubv10016042m.g, Carubv10009157m.g, Carubv10013272m.g, Carubv10018320m.g, Carubv10017180m.g, Carubv10004786m.g, Carubv10022827m.g, Carubv10003387m.g, Carubv10026195m.g, Carubv10011879m.g, Carubv10022047m.g, Carubv10008855m.g, Carubv10015991m.g, Carubv10027184m.g,
Carubv10003696m.g, Carubv10013948m.g, Carubv10001931m.g, Carubv10024445m.g, Carubv10021851m.g, Carubv10011371m.g, Carubv10025050m.g, Carubv10017945m.g, Carubv10011155m.g, Carubv10003919m.g, Carubv10009451m.g, Carubv10005949m.g, Carubv10022147m.g, Carubv10020906m.g, Carubv10005807m.g, Carubv10011080m.g, Carubv10027812m.g, Carubv10025435m.g, Carubv10016139m.g, Carubv10014539m.g, Carubv10015710m.g, Carubv10001331m.g, Carubv10004328m.g, Carubv10003392m.g, Carubv10011053m.g,
Carubv10002414m.g, Carubv10028054m.g, Carubv10026220m.g, Carubv10025920m.g, Carubv10024915m.g, Carubv10011689m.g, Carubv10012166m.g, Carubv10027278m.g, Carubv10022682m.g, Carubv10011873m.g, Carubv10012718m.g, Carubv10006019m.g, Carubv10022680m.g, Carubv10011050m.g, Carubv10025393m.g, Carubv10014378m.g, Carubv10022171m.g, Carubv10008285m.g, Carubv10010729m.g, Carubv10020283m.g, Carubv10027021m.g, Carubv10025701m.g, Carubv10013281m.g, Carubv10020871m.g, Carubv10017483m.g,
Carubv10001715m.g, Carubv10004464m.g, Carubv10028071m.g, Carubv10018577m.g, Carubv10004360m.g, Carubv10024209m.g, Carubv10018751m.g, Carubv10003267m.g, Carubv10022194m.g, Carubv10002160m.g, Carubv10010366m.g, Carubv10018841m.g, Carubv10009878m.g, Carubv10001167m.g, Carubv10003746m.g, Carubv10002985m.g, Carubv10023266m.g, Carubv10014716m.g, Carubv10005543m.g, Carubv10003675m.g, Carubv10009259m.g, Carubv10025670m.g, Carubv10024051m.g, Carubv10009930m.g, Carubv10019016m.g,
Carubv10000959m.g, Carubv10020694m.g, Carubv10002779m.g, Carubv10027324m.g, Carubv10022530m.g, Carubv10003795m.g, Carubv10013264m.g, Carubv10022946m.g, Carubv10016819m.g, Carubv10020632m.g, Carubv10025894m.g, Carubv10018562m.g, Carubv10019188m.g, Carubv10018513m.g, Carubv10012989m.g, Carubv10025525m.g, Carubv10013878m.g, Carubv10003667m.g, Carubv10010395m.g, Carubv10019907m.g, Carubv10015770m.g, Carubv10001552m.g, Carubv10025975m.g, Carubv10027767m.g, Carubv10011096m.g,
Carubv10013841m.g, Carubv10002204m.g, Carubv10012196m.g, Carubv10009627m.g, Carubv10018774m.g, Carubv10025341m.g, Carubv10013590m.g, Carubv10015865m.g, Carubv10011301m.g, Carubv10021914m.g, Carubv10012731m.g, Carubv10026481m.g, Carubv10017865m.g, Carubv10013704m.g, Carubv10019107m.g, Carubv10016336m.g, Carubv10001201m.g, Carubv10012541m.g, Carubv10020780m.g, Carubv10023591m.g, Carubv10013476m.g, Carubv10016189m.g, Carubv10003405m.g, Carubv10028229m.g, Carubv10021611m.g,
Carubv10023970m.g, Carubv10012311m.g, Carubv10015866m.g, Carubv10022926m.g, Carubv10021495m.g, Carubv10024523m.g, Carubv10006207m.g, Carubv10018195m.g, Carubv10010765m.g, Carubv10020489m.g, Carubv10011082m.g, Carubv10005772m.g, Carubv10027548m.g, Carubv10018477m.g, Carubv10027214m.g, Carubv10005153m.g, Carubv10012727m.g, Carubv10018367m.g, Carubv10006472m.g, Carubv10012631m.g, Carubv10024473m.g, Carubv10006426m.g, Carubv10002763m.g, Carubv10010188m.g, Carubv10024442m.g,
Carubv10010477m.g, Carubv10026051m.g, Carubv10017408m.g, Carubv10008253m.g, Carubv10005292m.g, Carubv10002247m.g, Carubv10011091m.g, Carubv10006947m.g, Carubv10004896m.g, Carubv10018827m.g, Carubv10016054m.g, Carubv10012555m.g, Carubv10001439m.g, Carubv10021297m.g, Carubv10008273m.g, Carubv10015971m.g, Carubv10011397m.g, Carubv10013044m.g, Carubv10002802m.g, Carubv10001172m.g, Carubv10003745m.g, Carubv10006700m.g, Carubv10002084m.g, Carubv10015976m.g, Carubv10012603m.g,
Carubv10018449m.g, Carubv10000996m.g, Carubv10001097m.g, Carubv10015438m.g, Carubv10009622m.g, Carubv10002297m.g, Carubv10019424m.g, Carubv10016276m.g, Carubv10004202m.g, Carubv10000715m.g, Carubv10023830m.g, Carubv10023133m.g, Carubv10002847m.g, Carubv10000893m.g, Carubv10006533m.g, Carubv10027636m.g, Carubv10011560m.g, Carubv10015461m.g, Carubv10004774m.g, Carubv10006728m.g, Carubv10006712m.g, Carubv10027772m.g, Carubv10009619m.g, Carubv10020490m.g, Carubv10024499m.g,
Carubv10003486m.g, Carubv10026005m.g, Carubv10012290m.g, Carubv10000401m.g, Carubv10024230m.g, Carubv10004169m.g, Carubv10007035m.g, Carubv10003384m.g, Carubv10009791m.g, Carubv10021211m.g, Carubv10024946m.g, Carubv10000264m.g, Carubv10024295m.g, Carubv10007511m.g, Carubv10006274m.g, Carubv10028441m.g, Carubv10021438m.g, Carubv10006188m.g, Carubv10005512m.g, Carubv10015809m.g, Carubv10001230m.g, Carubv10020810m.g, Carubv10018123m.g, Carubv10023853m.g, Carubv10010493m.g,
Carubv10015604m.g, Carubv10018425m.g, Carubv10005725m.g, Carubv10020155m.g, Carubv10018956m.g, Carubv10015212m.g, Carubv10012506m.g, Carubv10003249m.g, Carubv10019419m.g, Carubv10009400m.g, Carubv10027547m.g, Carubv10018288m.g, Carubv10007721m.g, Carubv10007938m.g, Carubv10010502m.g, Carubv10009940m.g, Carubv10002739m.g, Carubv10022077m.g, Carubv10026136m.g, Carubv10025610m.g, Carubv10013474m.g, Carubv10001865m.g, Carubv10011361m.g, Carubv10001682m.g, Carubv10006569m.g,
Carubv10012607m.g, Carubv10027506m.g, Carubv10024861m.g, Carubv10023892m.g, Carubv10020731m.g, Carubv10003670m.g, Carubv10008610m.g, Carubv10014702m.g, Carubv10020378m.g, Carubv10020707m.g, Carubv10000869m.g, Carubv10007996m.g, Carubv10010081m.g, Carubv10002543m.g, Carubv10000884m.g, Carubv10003812m.g, Carubv10016561m.g, Carubv10009816m.g, Carubv10013249m.g, Carubv10015251m.g, Carubv10019547m.g, Carubv10015131m.g, Carubv10003152m.g, Carubv10028465m.g, Carubv10005412m.g,
Carubv10011137m.g, Carubv10026905m.g, Carubv10001077m.g, Carubv10017835m.g, Carubv10002040m.g, Carubv10026902m.g, Carubv10015676m.g, Carubv10008192m.g, Carubv10010431m.g, Carubv10002519m.g, Carubv10025171m.g, Carubv10009063m.g, Carubv10025998m.g, Carubv10012239m.g, Carubv10006057m.g, Carubv10021540m.g, Carubv10025490m.g, Carubv10005698m.g, Carubv10019647m.g, Carubv10009778m.g, Carubv10025113m.g, Carubv10012725m.g, Carubv10002650m.g, Carubv10010507m.g, Carubv10018087m.g,
Carubv10020794m.g, Carubv10004878m.g, Carubv10013959m.g, Carubv10012733m.g, Carubv10013471m.g, Carubv10018974m.g, Carubv10012330m.g, Carubv10009740m.g, Carubv10000748m.g, Carubv10005119m.g, Carubv10004336m.g, Carubv10024876m.g, Carubv10028066m.g, Carubv10022536m.g, Carubv10011062m.g, Carubv10024787m.g, Carubv10025220m.g, Carubv10010004m.g, Carubv10013521m.g, Carubv10015843m.g, Carubv10009430m.g, Carubv10002162m.g, Carubv10014915m.g, Carubv10001655m.g, Carubv10016315m.g,
Carubv10015890m.g, Carubv10013006m.g, Carubv10008154m.g, Carubv10019699m.g, Carubv10018315m.g, Carubv10011398m.g, Carubv10018492m.g, Carubv10018820m.g, Carubv10025218m.g, Carubv10010970m.g, Carubv10003832m.g, Carubv10023887m.g, Carubv10011609m.g, Carubv10007446m.g, Carubv10010713m.g, Carubv10003602m.g, Carubv10002774m.g, Carubv10020577m.g, Carubv10025397m.g, Carubv10027964m.g, Carubv10002372m.g, Carubv10006799m.g, Carubv10019246m.g, Carubv10009977m.g, Carubv10007329m.g,
Carubv10007422m.g, Carubv10012722m.g, Carubv10020185m.g, Carubv10000647m.g, Carubv10020756m.g, Carubv10003113m.g, Carubv10024846m.g, Carubv10018385m.g, Carubv10012117m.g, Carubv10024601m.g, Carubv10027682m.g, Carubv10028485m.g, Carubv10025569m.g, Carubv10008713m.g, Carubv10024746m.g, Carubv10015744m.g, Carubv10010876m.g, Carubv10003214m.g, Carubv10027461m.g, Carubv10023689m.g, Carubv10004255m.g, Carubv10004047m.g, Carubv10006915m.g, Carubv10026590m.g, Carubv10025381m.g,
Carubv10005545m.g, Carubv10025309m.g, Carubv10001684m.g, Carubv10024721m.g, Carubv10020785m.g, Carubv10017494m.g, Carubv10025592m.g, Carubv10014490m.g, Carubv10011234m.g, Carubv10007297m.g, Carubv10006443m.g, Carubv10019597m.g, Carubv10028105m.g, Carubv10015039m.g, Carubv10000243m.g, Carubv10014966m.g, Carubv10024597m.g, Carubv10007544m.g, Carubv10021360m.g, Carubv10000641m.g, Carubv10012796m.g, Carubv10021033m.g, Carubv10001368m.g, Carubv10013870m.g, Carubv10011901m.g,
Carubv10022933m.g, Carubv10001425m.g, Carubv10006170m.g, Carubv10021546m.g, Carubv10027029m.g, Carubv10017065m.g, Carubv10009313m.g, Carubv10025200m.g, Carubv10022252m.g, Carubv10008195m.g, Carubv10006288m.g, Carubv10001832m.g, Carubv10026572m.g, Carubv10007245m.g, Carubv10012297m.g, Carubv10010915m.g, Carubv10025162m.g, Carubv10011731m.g, Carubv10022384m.g, Carubv10015679m.g, Carubv10017683m.g, Carubv10027492m.g, Carubv10003976m.g, Carubv10000815m.g, Carubv10005682m.g,
Carubv10020598m.g, Carubv10010811m.g, Carubv10013646m.g, Carubv10010570m.g, Carubv10010619m.g, Carubv10013397m.g, Carubv10008347m.g, Carubv10019092m.g, Carubv10007700m.g, Carubv10012095m.g, Carubv10011139m.g, Carubv10002387m.g, Carubv10010679m.g, Carubv10006157m.g
